PpGpp biosynthesis in Pseudolactococcus plantarum

Class: Purine metabolism. Proteins placed by automatic annotation (unreviewed entries).

Sub-pathway: ppGpp from GTP
Step 1 of 2: GTP diphosphokinase (EC 2.7.6.5). Genes: RU87_GL000070 (A0A2A5S3Z3)
  GTP + ATP = guanosine 3'-diphosphate 5'-triphosphate + AMP [RHEA:22088]

Not placed at a step:
Other members. Genes: RU87_GL000708 (A0A2A5S3E1)
